Oxalate degradation in Pandoraea eparura

Class: Metabolic intermediate degradation. Proteins placed by automatic annotation (unreviewed entries).

Sub-pathway: CO(2) and formate from oxalate
Step 1 of 2: formyl-CoA transferase (EC 2.8.3.16). Genes: frc (PEP31012_02170, A0A5E4UQ66), frc (PEP31012_02167, A0A5E4URB6)
  formyl-CoA + oxalate = oxalyl-CoA + formate [RHEA:16545]
